# Lysine biosynthesis - Thiobacillus denitrificans
KEGG pathway tbd00300
Organism: Thiobacillus denitrificans (Prokaryotes > Bacteria > Betaproteobacteria > Thiobacillus)
Genes are placed on KEGG's reference pathway by orthology. The organism may not use every step.
Class: Metabolism > Amino acid metabolism

[Lysine biosynthesis, succinyl-DAP pathway, aspartate => lysine (module M00016, complete in this genome)]
(1) L-Aspartate => 4-Phospho-L-aspartate. ATP + L-Aspartate <=> ADP + 4-Phospho-L-aspartate (R00480, EC 2.7.2.4). Catalysed by aspartate kinase: Tbd_0969.
(2) 4-Phospho-L-aspartate => L-Aspartate 4-semialdehyde. L-Aspartate 4-semialdehyde + Orthophosphate + NADP+ <=> 4-Phospho-L-aspartate + NADPH + H+ (R02291, EC 1.2.1.11). Catalysed by aspartate-semialdehyde dehydrogenase: Tbd_1919.
(3) L-Aspartate 4-semialdehyde => (2S,4S)-4-Hydroxy-2,3,4,5-tetrahydrodipicolinate. L-Aspartate 4-semialdehyde + Pyruvate <=> (2S,4S)-4-Hydroxy-2,3,4,5-tetrahydrodipicolinate + H2O (R10147, EC 4.3.3.7). Catalysed by 4-hydroxy-tetrahydrodipicolinate synthase: Tbd_1098.
(4) (2S,4S)-4-Hydroxy-2,3,4,5-tetrahydrodipicolinate => 2,3,4,5-Tetrahydrodipicolinate. 2,3,4,5-Tetrahydrodipicolinate + NAD+ + H2O <=> (2S,4S)-4-Hydroxy-2,3,4,5-tetrahydrodipicolinate + NADH + H+ (R04198, EC 1.17.1.8). Catalysed by 4-hydroxy-tetrahydrodipicolinate reductase: Tbd_1125. Alternatively: 2,3,4,5-Tetrahydrodipicolinate + NADP+ + H2O <=> (2S,4S)-4-Hydroxy-2,3,4,5-tetrahydrodipicolinate + NADPH + H+ (R04199, EC 1.17.1.8). Catalysed by 4-hydroxy-tetrahydrodipicolinate reductase: Tbd_1125.
(5) 2,3,4,5-Tetrahydrodipicolinate => N-Succinyl-2-L-amino-6-oxoheptanedioate. Succinyl-CoA + 2,3,4,5-Tetrahydrodipicolinate + H2O <=> CoA + N-Succinyl-2-L-amino-6-oxoheptanedioate (R04365, EC 2.3.1.117). Catalysed by 2,3,4,5-tetrahydropyridine-2,6-dicarboxylate N-succinyltransferase: Tbd_1220.
(6) N-Succinyl-2-L-amino-6-oxoheptanedioate <=> N-Succinyl-LL-2,6-diaminoheptanedioate. N-Succinyl-LL-2,6-diaminoheptanedioate + 2-Oxoglutarate <=> N-Succinyl-2-L-amino-6-oxoheptanedioate + L-Glutamate (R04475, EC 2.6.1.17). Catalysed by acetylornithine/N-succinyldiaminopimelate aminotransferase: Tbd_1851; N-succinyldiaminopimelate aminotransferase: Tbd_1221.
(7) N-Succinyl-LL-2,6-diaminoheptanedioate => LL-2,6-Diaminoheptanedioate. N-Succinyl-LL-2,6-diaminoheptanedioate + H2O <=> Succinate + LL-2,6-Diaminoheptanedioate (R02734, EC 3.5.1.18). Catalysed by succinyl-diaminopimelate desuccinylase: Tbd_1271.
(8) LL-2,6-Diaminoheptanedioate <=> meso-2,6-Diaminoheptanedioate (R02735, EC 5.1.1.7). Catalysed by diaminopimelate epimerase: Tbd_2526.
(9) meso-2,6-Diaminoheptanedioate => L-Lysine. meso-2,6-Diaminoheptanedioate <=> L-Lysine + CO2 (R00451, EC 4.1.1.20). Catalysed by diaminopimelate decarboxylase: Tbd_0226.

[Further reactions]
meso-2,6-Diaminoheptanedioate => UDP-N-acetylmuramoyl-L-alanyl-gamma-D-glutamyl-meso-2,6-diaminopimelate. ATP + UDP-N-acetylmuramoyl-L-alanyl-D-glutamate + meso-2,6-Diaminoheptanedioate <=> ADP + Orthophosphate + UDP-N-acetylmuramoyl-L-alanyl-gamma-D-glutamyl-meso-2,6-diaminopimelate (R02788, EC 6.3.2.13). Catalysed by UDP-N-acetylmuramoyl-L-alanyl-D-glutamate--2,6-diaminopimelate ligase: Tbd_0114.
UDP-N-acetylmuramoyl-L-alanyl-gamma-D-glutamyl-meso-2,6-diaminopimelate => UDP-N-acetylmuramoyl-L-alanyl-D-glutamyl-6-carboxy-L-lysyl-D-alanyl-D-alanine. ATP + UDP-N-acetylmuramoyl-L-alanyl-gamma-D-glutamyl-meso-2,6-diaminopimelate + D-Alanyl-D-alanine <=> ADP + Orthophosphate + UDP-N-acetylmuramoyl-L-alanyl-D-glutamyl-6-carboxy-L-lysyl-D-alanyl-D-alanine (R04617, EC 6.3.2.10). Catalysed by UDP-N-acetylmuramoyl-tripeptide--D-alanyl-D-alanine ligase: Tbd_0115.
L-Homoserine <=> L-Aspartate 4-semialdehyde. L-Homoserine + NAD+ <=> L-Aspartate 4-semialdehyde + NADH + H+ (R01773, EC 1.1.1.3). Catalysed by homoserine dehydrogenase: Tbd_0843.
L-Homoserine <=> L-Aspartate 4-semialdehyde. L-Homoserine + NADP+ <=> L-Aspartate 4-semialdehyde + NADPH + H+ (R01775, EC 1.1.1.3). Catalysed by homoserine dehydrogenase: Tbd_0843.

[Other genes on the map]
Tbd_0717: diaminopimelate decarboxylase [K28705; EC 4.1.1.-]

[Modules complete in this genome]
Lysine biosynthesis, succinyl-DAP pathway, aspartate => lysine (M00016)
